AGORA2 Catenibacterium mitsuokai ERR2221198: Glycine, serine, alanine, and threonine metabolism
Organism: Catenibacterium mitsuokai ERR2221198
12 reactions and 12 genes.

reaction | equation | compartment | EC | gene rule | PMID
ASPKi: aspartate kinase, irreversible | L-aspartate + ATP -> 4-Phospho-L-aspartate + ADP | cytosol | - | ERR2221198.contigs.RAST.CDS.1892 | -
ASAD: aspartate-semialdehyde dehydrogenase | L-Aspartate 4-semialdehyde + NADP+ + phosphate <-> 4-Phospho-L-aspartate + H+ + NADPH | cytosol | 1.2.1.11 | ERR2221198.contigs.RAST.CDS.223 | -
HSDx: homoserine dehydrogenase (NADH) | L-homoserine + NAD+ <-> L-Aspartate 4-semialdehyde + H+ + NADH | cytosol | 1.1.1.3 | ERR2221198.contigs.RAST.CDS.265 | -
HSDy: homoserine dehydrogenase (NADPH) | L-homoserine + NADP+ <-> L-Aspartate 4-semialdehyde + H+ + NADPH | cytosol | 1.1.1.3 | ERR2221198.contigs.RAST.CDS.265 | -
HSK: homoserine kinase | ATP + L-homoserine -> ADP + H+ + O-phosphonato-L-homoserine(2-) | cytosol | 2.7.1.39 | ERR2221198.contigs.RAST.CDS.897 | -
THRS: Threonine Synthase | H2O + O-phosphonato-L-homoserine(2-) -> phosphate + L-threonine | cytosol | 4.2.3.1 | ERR2221198.contigs.RAST.CDS.898 | -
THRAi: Threonine aldolase | L-threonine -> Acetaldehyde + Glycine | cytosol | - | ERR2221198.contigs.RAST.CDS.1879 | -
GHMT2r: Glycine Hydroxymethyltransferase, Reversible | L-serine + 5,6,7,8-Tetrahydrofolate <-> Glycine + H2O + 5,10-Methylenetetrahydrofolate | cytosol | 2.1.2.1 | ERR2221198.contigs.RAST.CDS.2366 | -
THRD_L: L-Threonine Deaminase | L-threonine -> 2-Oxobutanoate + Ammonium | cytosol | 4.3.1.19 | ERR2221198.contigs.RAST.CDS.604 | -
PGCDr: 3-Phospho-D-glycerateNAD+ 2-oxidoreductase | 3-Phospho-D-glycerate + NAD+ <-> 3-phosphonatooxypyruvate(3-) + H+ + NADH | cytosol | 1.1.1.95 | ERR2221198.contigs.RAST.CDS.1926 or ERR2221198.contigs.RAST.CDS.1406 | -
PSERT: Phosphoserine Transaminase | 3-phosphonatooxypyruvate(3-) + L-glutamate -> 2-Oxoglutarate + O-Phospho-L-serine | cytosol | 2.6.1.52 | ERR2221198.contigs.RAST.CDS.1037 | -
PSP_L: Phosphoserine Phosphatase (L-Serine) | H2O + O-Phospho-L-serine -> phosphate + L-serine | cytosol | 3.1.3.3 | ERR2221198.contigs.RAST.CDS.2262 | -